Pathway: Tryptophan metabolism - Nocardia gipuzkoensis
KEGG pathway ngp00380
Organism: Nocardia gipuzkoensis (Prokaryotes > Bacteria > Actinomycetota > Nocardia)
Projected from a reference pathway through KEGG orthologs, so not all of it need apply to this organism.
Only part of this genome's gene assignments is listed here.
Class: Metabolism > Amino acid metabolism

## Reactions
* 5-Hydroxy-L-tryptophan => Serotonin. 5-Hydroxy-L-tryptophan <=> Serotonin + CO2 (R02701, EC 4.1.1.28). Catalysed by aromatic-L-amino-acid/L-tryptophan decarboxylase: LTT66_29575.
* L-Tryptophan => Tryptamine. L-Tryptophan <=> Tryptamine + CO2 (R00685, EC 4.1.1.105, 4.1.1.28). Catalysed by aromatic-L-amino-acid/L-tryptophan decarboxylase: LTT66_29575.
* 3-Hydroxyanthranilate => Cinnavalininate. 2 3-Hydroxyanthranilate + 4 Oxygen <=> Cinnavalininate + 2 Superoxide + 2 Hydrogen peroxide + 2 H+ (R02670, EC 1.11.1.21, 1.11.1.6). Catalysed by catalase: LTT66_10470, LTT66_14345, LTT66_28050; catalase-peroxidase: katG (LTT66_26775).
* Indole-3-acetaldehyde => Indole-3-acetate. Indole-3-acetaldehyde + NAD+ + H2O <=> Indole-3-acetate + NADH + H+ (R02678, EC 1.2.1.3). Catalysed by aldehyde dehydrogenase (NAD+): LTT66_10680, LTT66_27600, LTT66_27835, LTT66_35110.
* (Indol-3-yl)acetamide => Indole-3-acetate. (Indol-3-yl)acetamide + H2O <=> Indole-3-acetate + Ammonia (R03096, EC 3.5.1.4). Catalysed by amidase: LTT66_00160, LTT66_03930, LTT66_05570, LTT66_14990, LTT66_31555.
* 3-Hydroxykynurenamine => 4,8-Dihydroxyquinoline. 3-Hydroxykynurenamine + Oxygen <=> 4,8-Dihydroxyquinoline + Ammonia + Hydrogen peroxide (R04907, EC 1.4.3.4). Catalysed by monoamine oxidase: LTT66_05600, LTT66_21780, LTT66_29640.
* 2-Oxoadipate => Glutaryl-CoA. 2-Oxoadipate + CoA + NAD+ <=> Glutaryl-CoA + CO2 + NADH + H+ (R01933, EC 1.2.1.-). Catalysed by dihydrolipoyl dehydrogenase: lpdA (LTT66_09445).
* Glutaryl-CoA => Crotonoyl-CoA. Glutaryl-CoA + Electron-transferring flavoprotein <=> Crotonoyl-CoA + Reduced electron-transferring flavoprotein + CO2 (R02488, EC 1.3.8.6). Catalysed by glutaryl-CoA dehydrogenase: LTT66_18530.
* Crotonoyl-CoA => (S)-3-Hydroxybutanoyl-CoA. (S)-3-Hydroxybutanoyl-CoA <=> Crotonoyl-CoA + H2O (R03026, EC 4.2.1.17). Catalysed by enoyl-CoA hydratase: LTT66_06245, LTT66_22290, LTT66_24795, LTT66_29360; 3-hydroxyacyl-CoA dehydrogenase / enoyl-CoA hydratase / 3-hydroxybutyryl-CoA epimerase: LTT66_14130.
* (S)-3-Hydroxybutanoyl-CoA => Acetoacetyl-CoA. (S)-3-Hydroxybutanoyl-CoA + NAD+ <=> Acetoacetyl-CoA + NADH + H+ (R01975, EC 1.1.1.35). Catalysed by 3-hydroxyacyl-CoA dehydrogenase / enoyl-CoA hydratase / 3-hydroxybutyryl-CoA epimerase: LTT66_14130.
* Acetoacetyl-CoA => Acetyl-CoA. 2 Acetyl-CoA <=> CoA + Acetoacetyl-CoA (R00238, EC 2.3.1.16, 2.3.1.9). Catalysed by acetyl-CoA C-acetyltransferase: LTT66_05990, LTT66_10535, LTT66_10590, LTT66_14125, LTT66_15540, LTT66_15680, LTT66_15700, LTT66_18495, LTT66_27850, LTT66_34350, LTT66_35190.
* 5-Hydroxykynurenine => 5-Hydroxykynurenamine. 5-Hydroxykynurenamine + CO2 <=> 5-Hydroxykynurenine (R04909, EC 4.1.1.28). Catalysed by aromatic-L-amino-acid/L-tryptophan decarboxylase: LTT66_29575.
* 5-Hydroxykynurenamine => 4,6-Dihydroxyquinoline. 5-Hydroxykynurenamine + H2O + Oxygen <=> 4,6-Dihydroxyquinoline + Ammonia + Hydrogen peroxide + H2O (R04908, EC 1.4.3.4). Catalysed by monoamine oxidase: LTT66_05600, LTT66_21780, LTT66_29640.
* Serotonin => 5-Hydroxyindoleacetaldehyde. Serotonin + H2O + Oxygen <=> 5-Hydroxyindoleacetaldehyde + Ammonia + Hydrogen peroxide (R02908, EC 1.4.3.4). Catalysed by monoamine oxidase: LTT66_05600, LTT66_21780, LTT66_29640.
* 5-Hydroxyindoleacetaldehyde => 5-Hydroxyindoleacetate. 5-Hydroxyindoleacetaldehyde + NAD+ + H2O <=> 5-Hydroxyindoleacetate + H+ + NADH (R04903, EC 1.2.1.3). Catalysed by aldehyde dehydrogenase (NAD+): LTT66_10680, LTT66_27600, LTT66_27835, LTT66_35110.
* Tryptamine => Indole-3-acetaldehyde. Tryptamine + H2O + Oxygen <=> Indole-3-acetaldehyde + Ammonia + Hydrogen peroxide (R02173, EC 1.4.3.4). Catalysed by monoamine oxidase: LTT66_05600, LTT66_21780, LTT66_29640.
